Carbohydrate-active enzymes of one genome, by CAZy family (locus or protein name [GenBank protein]).
Glycoside Hydrolases (GH) in 48 proteins; GlycosylTransferases (GT) in 39 proteins; Polysaccharide Lyases (PL) in 7 proteins; Carbohydrate Esterases (CE) in 5 proteins; Auxiliary Activitys (AA) in 1 proteins; Carbohydrate-Binding Modules (CBM) in 10 proteins

GH1
  ACIOG5_06560 [XKE13502.1]
  ACIOG5_12160 [XKE14419.1]
  ACIOG5_06685 [XKE13526.1]
  ACIOG5_00060 [XKE12341.1]
  ACIOG5_10960 [XKE14316.1]
  ACIOG5_05395 [XKE13296.1]
  ACIOG5_07620 [XKE13693.1]
GH2
  ACIOG5_12980 [XKE10700.1]
  ACIOG5_22210 (LacZ) [XKE14593.1]
GH3
  ACIOG5_09000 (NagZ) [XKE13955.1]
  ACIOG5_19730 [XKE11897.1]
GH4
  ACIOG5_15665 [XKE11171.1]
  ACIOG5_01095 [XKE14548.1]
  ACIOG5_03480 [XKE12957.1]
  ACIOG5_11895 [XKE10508.1]
GH5
  ACIOG5_13160 [XKE14429.1]
GH8
  ACIOG5_00565 (BcsZ) [XKE12429.1]
GH13
  ACIOG5_00140 [XKE12356.1]
  ACIOG5_02115 (TreC) [XKE12715.1]
GH19
  ACIOG5_13520 [XKE10790.1]
GH20
  ACIOG5_15110 [XKE11078.1]
GH23
  ACIOG5_05625 (MltF) [XKE13336.1]
  ACIOG5_18195 (SltY) [XKE11619.1]
  ACIOG5_09825 [XKE14108.1]
  ACIOG5_03780 (MltC) [XKE13011.1]
  ACIOG5_21065 [XKE12128.1]
GH23+CBM50+CBM50
  ACIOG5_05130 (MltD) [XKE13246.1]
GH28
  ACIOG5_20780 [XKE12079.1]
GH31
  ACIOG5_13040 [XKE10712.1]
  ACIOG5_04470 [XKE13131.1]
GH32
  ACIOG5_18415 [XKE11659.1]
  ACIOG5_03615 [XKE12980.1]
  ACIOG5_03605 [XKE12978.1]
GH73
  ACIOG5_12800 (FlgJ) [XKE10668.1]
GH77
  ACIOG5_00895 (MalQ) [XKE12492.1]
GH102
  ACIOG5_04745 (MltA) [XKE13179.1]
GH103
  ACIOG5_11540 [XKE10442.1]
  ACIOG5_06600 (MltB) [XKE13509.1]
GH171
  ACIOG5_19720 [XKE11895.1]
GH186
  ACIOG5_08770 [XKE13913.1]
GHnc
  ACIOG5_07630 (fragment) [XKE13695.1]
  ACIOG5_22485 [XKE14583.1]
GT2
  ACIOG5_08775 (MdoH) [XKE13914.1]
  ACIOG5_09970 (ArnC) [XKE14133.1]
  ACIOG5_06295 [XKE13461.1]
  ACIOG5_01185 [XKE12546.1]
  ACIOG5_22255 [XKE14598.1]
  ACIOG5_21590 [XKE12218.1]
  ACIOG5_02600 [XKE12804.1]
  ACIOG5_00555 (BcsA) [XKE12428.1]
  ACIOG5_05065 [XKE13235.1]
  ACIOG5_12075 (PgaC) [XKE10542.1]
GT4
  ACIOG5_18460 [XKE11668.1]
  ACIOG5_22250 [XKE14597.1]
  ACIOG5_22245 [XKE14596.1]
GT5
  ACIOG5_00855 (GlgA) [XKE14544.1]
GT9
  ACIOG5_21580 (RfaC) [XKE12216.1]
  ACIOG5_01180 [XKE12545.1]
  ACIOG5_18510 (RfaQ) [XKE11678.1]
  ACIOG5_21575 (RfaF) [XKE12215.1]
GT19
  ACIOG5_04905 (LpxB) [XKE13210.1]
GT26
  ACIOG5_20700 (WecG) [XKE12064.1]
GT28
  ACIOG5_17820 (MurG) [XKE11548.1]
GT30
  ACIOG5_21585 (WaaA) [XKE12217.1]
GT35
  ACIOG5_00890 (MalP) [XKE12491.1]
  ACIOG5_00860 (GlgP) [XKE12486.1]
GT41
  ACIOG5_16620 [XKE11340.1]
GT51
  ACIOG5_17565 (MrcB) [XKE11500.1]
  ACIOG5_02330 (MtgA) [XKE12758.1]
  ACIOG5_05795 (PbpC) [XKE13367.1]
  ACIOG5_00985 (MrcA) [XKE12510.1]
GT56
  ACIOG5_20710 [XKE12066.1]
GT83
  ACIOG5_09985 (ArnT) [XKE14136.1]
GT84+GH189+GH94
  ACIOG5_16490 [XKE11317.1]
GT107+GT107
  ACIOG5_06280 [XKE13458.1]
GT119
  ACIOG5_15290 (MrdB) [XKE11108.1]
  ACIOG5_17825 (FtsW) [XKE11549.1]
GT120
  ACIOG5_20705 (WzyE) [XKE12065.1]
GT121
  ACIOG5_09110 [XKE13977.1]
  ACIOG5_18505 (Waal-pS) [XKE11677.1]
GTnc
  ACIOG5_18445 [XKE11665.1]
PL2
  ACIOG5_00605 [XKE12437.1]
  ACIOG5_09740 [XKE14392.1]
PL17
  ACIOG5_19020 [XKE11769.1]
PL22
  ACIOG5_09690 (OgL) [XKE14083.1]
PL38
  ACIOG5_19015 [XKE11768.1]
  ACIOG5_18990 [XKE11763.1]
  ACIOG5_14435 [XKE10957.1]
CE4+GH153
  ACIOG5_12080 (PgaB) [XKE10543.1]
CE8
  ACIOG5_18430 [XKE11662.1]
CE9
  ACIOG5_15140 (NagA) [XKE11084.1]
  ACIOG5_07790 (NagA) [XKE13725.1]
CE11
  ACIOG5_17790 (LpxC) [XKE11543.1]
AA10
  ACIOG5_09120 [XKE13979.1]
CBM6
  ACIOG5_05800 [XKE13368.1]
CBM32
  ACIOG5_00610 [XKE12438.1]
CBM34+GH13
  ACIOG5_16400 (MalZ) [XKE11301.1]
CBM48+GH13
  ACIOG5_00840 (GlgB) [XKE12483.1]
  ACIOG5_00845 (GlgX) [XKE12484.1]
CBM50
  ACIOG5_11900 (ActS) [XKE14415.1]
  ACIOG5_17350 (NlpD) [XKE14489.1]
  ACIOG5_11635 (MepM) [XKE10460.1]
CBM50+CBM50
  ACIOG5_19415 (AmiB) [XKE14509.1]

The entry described above is Yersinia intermedia SCPM-O-B-16218 (Nart-101-1-10).